Histidine metabolism - Mahella australiensis
KEGG pathway mas00340
Organism: Mahella australiensis (Prokaryotes > Bacteria > Clostridia > Mahella)
The steps and any description are KEGG's general ones. This genome's genes are matched to them by orthology.
Class: Metabolism > Amino acid metabolism

## Histidine biosynthesis, PRPP => histidine (module M00026, complete in this genome)
(1) 5-Phospho-alpha-D-ribose 1-diphosphate <=> 1-(5-Phospho-D-ribosyl)-ATP. 1-(5-Phospho-D-ribosyl)-ATP + Diphosphate <=> ATP + 5-Phospho-alpha-D-ribose 1-diphosphate (R01071, EC 2.4.2.17). Catalysed by ATP phosphoribosyltransferase: Mahau_0264; ATP phosphoribosyltransferase regulatory subunit: Mahau_0263.
(2) 1-(5-Phospho-D-ribosyl)-ATP => Phosphoribosyl-AMP. 1-(5-Phospho-D-ribosyl)-ATP + H2O <=> Phosphoribosyl-AMP + Diphosphate (R04035, EC 3.6.1.31). Catalysed by phosphoribosyl-AMP cyclohydrolase / phosphoribosyl-ATP pyrophosphohydrolase: phosphoribosyl-AMP cyclohydrolase (Mahau_0270).
(3) Phosphoribosyl-AMP => 5-(5-Phospho-D-ribosylaminoformimino)-1-(5-phosphoribosyl)-imidazole-4-carboxamide. Phosphoribosyl-AMP + H2O <=> 5-(5-Phospho-D-ribosylaminoformimino)-1-(5-phosphoribosyl)-imidazole-4-carboxamide (R04037, EC 3.5.4.19). Catalysed by phosphoribosyl-AMP cyclohydrolase / phosphoribosyl-ATP pyrophosphohydrolase: phosphoribosyl-AMP cyclohydrolase.
(4) 5-(5-Phospho-D-ribosylaminoformimino)-1-(5-phosphoribosyl)-imidazole-4-carboxamide <=> N-(5'-Phospho-D-1'-ribulosylformimino)-5-amino-1-(5''-phospho-D-ribosyl)-4-imidazolecarboxamide (R04640, EC 5.3.1.16). Catalysed by phosphoribosylformimino-5-aminoimidazole carboxamide ribotide isomerase: Mahau_0268.
(5) N-(5'-Phospho-D-1'-ribulosylformimino)-5-amino-1-(5''-phospho-D-ribosyl)-4-imidazolecarboxamide => D-erythro-1-(Imidazol-4-yl)glycerol 3-phosphate. N-(5'-Phospho-D-1'-ribulosylformimino)-5-amino-1-(5''-phospho-D-ribosyl)-4-imidazolecarboxamide + L-Glutamine <=> D-erythro-1-(Imidazol-4-yl)glycerol 3-phosphate + 1-(5'-Phosphoribosyl)-5-amino-4-imidazolecarboxamide + L-Glutamate (R04558, EC 4.3.2.10). Catalysed by imidazole glycerol-phosphate synthase subunit HisF: Mahau_0269; imidazole glycerol-phosphate synthase subunit HisH: Mahau_0267.
(6) D-erythro-1-(Imidazol-4-yl)glycerol 3-phosphate => 3-(Imidazol-4-yl)-2-oxopropyl phosphate. D-erythro-1-(Imidazol-4-yl)glycerol 3-phosphate <=> 3-(Imidazol-4-yl)-2-oxopropyl phosphate + H2O (R03457, EC 4.2.1.19). Catalysed by imidazoleglycerol-phosphate dehydratase: Mahau_0266.
(7) 3-(Imidazol-4-yl)-2-oxopropyl phosphate <=> L-Histidinol phosphate. L-Histidinol phosphate + 2-Oxoglutarate <=> 3-(Imidazol-4-yl)-2-oxopropyl phosphate + L-Glutamate (R03243, EC 2.6.1.9). Catalysed by histidinol-phosphate aminotransferase: Mahau_1742.
(8) L-Histidinol phosphate => L-Histidinol. L-Histidinol phosphate + H2O <=> L-Histidinol + Orthophosphate (R03013, EC 3.1.3.15). Catalysed by histidinol-phosphatase (PHP family): Mahau_0261.
(9) L-Histidinol => L-Histidinal. L-Histidinol + NAD+ <=> L-Histidinal + NADH + H+ (R03012, EC 1.1.1.23). Catalysed by histidinol dehydrogenase: Mahau_0265.
(10) L-Histidinal => L-Histidine. L-Histidinal + H2O + NAD+ <=> L-Histidine + NADH + H+ (R01163, EC 1.1.1.23). Catalysed by histidinol dehydrogenase: Mahau_0265.

## Further reactions
  Imidazole-4-acetaldehyde => Imidazole-4-acetate. Imidazole-4-acetaldehyde + NAD+ + H2O <=> Imidazole-4-acetate + NADH + H+ (R04065, EC 1.2.1.3). Catalysed by aldehyde dehydrogenase (NAD+): Mahau_2111.

## Modules complete in this genome
  Histidine biosynthesis, PRPP => histidine (M00026)
